Protein biosynthesis > organelle machinery > plastidial ribosome > large ribosomal subunit proteome > component psRPL27
Prasinoderma coloniale, MapMan bin assignment (PLAZA 5.0)

Identifier: 17.7.2.1.23
Parent bin: Protein biosynthesis > organelle machinery > plastidial ribosome > large ribosomal subunit proteome

Genes assigned to this bin (1):
- PRCOL_00005417
